Type IV secretion system in Candidatus Mancarchaeum acidiphilum Mia14

Genome GCF_002214165.1 (Other_Archaea); 1 of 18 orthologous groups present.

- VirB4, Type IV secretion system ATPase VirB4 (COG3451): Mia14_RS04800 (WP_088820549.1, 580 aa)
Not found in this genome: VirB1 (COG6031), VirB2 (COG3838), VirB3 (COG3702), VirB5 (COG6032), VirB6 (COG3704), VirB7 (COG6033), VirB8 (COG3736), VirB9 (COG3504), VirB10 (COG2948), VirB11 (COG0630), VirD2 (COG3843), VirD4 (COG3505), VirJ (COG3946), TraF (COG4959), TrbD (COG5268), TrbF (COG3701), TrbL (COG3846)
